MapMan bin: Vesicle trafficking > target membrane tethering
Species: Chondrus crispus
Database: MapMan bin assignment (Mercator4 X4, Ensembl Plants 39)
Identifier: 22.7
Parent bin: Vesicle trafficking
Child terms with annotated genes: Vesicle trafficking > target membrane tethering > GARP/EARP (Golgi-/Endosome-Associated-Retrograde-Protein) complexes (2); Vesicle trafficking > target membrane tethering > COG (Conserved-Oligomeric Golgi) complex (7); Vesicle trafficking > target membrane tethering > DSL1 (Depends-on-SLY1) complex (1); Vesicle trafficking > target membrane tethering > HOPS/CORVET membrane tethering complexes (2); Vesicle trafficking > target membrane tethering > TRAPP (Trafficking-Protein-Particle) complexes (4); Vesicle trafficking > target membrane tethering > Golgi membrane tethering factors (2)

Vesicle trafficking > target membrane tethering > GARP/EARP (Golgi-/Endosome-Associated-Retrograde-Protein) complexes (2):
- CHC_T00002619001 (hypothetical protein)
- CHC_T00003511001 (hypothetical protein)

Vesicle trafficking > target membrane tethering > COG (Conserved-Oligomeric Golgi) complex (7):
CHC_T00002429001 CHC_T00003522001 CHC_T00001511001 CHC_T00006749001 CHC_T00005185001 CHC_T00003958001 CHC_T00007329001

Vesicle trafficking > target membrane tethering > DSL1 (Depends-on-SLY1) complex (1):
- CHC_T00001938001 (hypothetical protein)

Vesicle trafficking > target membrane tethering > HOPS/CORVET membrane tethering complexes (2):
CHC_T00003129001 CHC_T00004334001

Vesicle trafficking > target membrane tethering > TRAPP (Trafficking-Protein-Particle) complexes (4):
CHC_T00007867001, CHC_T00008483001, CHC_T00008895001, CHC_T00010049001

Vesicle trafficking > target membrane tethering > Golgi membrane tethering factors (2):
CHC_T00000528001, CHC_T00002404001
